# Lipid metabolism > glycerolipid metabolism > triacylglycerol biosynthesis

Organism: Chenopodium quinoa
Source: MapMan bin assignment (MapMan store resource 546)

Lipid metabolism > glycerolipid metabolism > triacylglycerol biosynthesis > acyl-CoA:diacylglycerol acyltransferase activities (7):
aur62023652-ra, aur62002540-ra, aur62029520-ra, aur62033935-ra, aur62034092-ra, aur62029034-ra, aur62003329-ra

Lipid metabolism > glycerolipid metabolism > triacylglycerol biosynthesis > phospholipid:diacylglycerol acyltransferase activities (4):
aur62001501-ra, aur62009869-ra, aur62025175-ra, aur62028999-ra

Identifier: 5.2.3
Parent bin: Lipid metabolism > glycerolipid metabolism
Child terms with annotated genes: Lipid metabolism > glycerolipid metabolism > triacylglycerol biosynthesis > acyl-CoA:diacylglycerol acyltransferase activities (7); Lipid metabolism > glycerolipid metabolism > triacylglycerol biosynthesis > phospholipid:diacylglycerol acyltransferase activities (4)
